Phosphatidylethanolamine biosynthesis in Caballeronia humi

Class: Phospholipid metabolism. Proteins placed by automatic annotation (unreviewed entries).

Sub-pathway: phosphatidylethanolamine from CDP-diacylglycerol
Step 2 of 2: phosphatidylserine decarboxylase (EC 4.1.1.65). Genes: psd (AWB65_04225, A0A158I698)
  a 1,2-diacyl-sn-glycero-3-phospho-L-serine + H(+) = a 1,2-diacyl-sn-glycero-3-phosphoethanolamine + CO2 [RHEA:20828]
